Glycolysis in Mesoplasma syrphidae

Class: Carbohydrate degradation. Proteins placed by automatic annotation (unreviewed entries).

Sub-pathway: D-glyceraldehyde 3-phosphate and glycerone phosphate from D-glucose
Step 2 of 4: glucose-6-phosphate isomerase (EC 5.3.1.9). Genes: pgi (CXP39_01280, A0A2K9CCQ9)
  alpha-D-glucose 6-phosphate = beta-D-fructose 6-phosphate [RHEA:11816]
Step 3 of 4: 6-phosphofructokinase (EC 2.7.1.11). Genes: pfkA (CXP39_03000, A0A2K9BNY5)
  beta-D-fructose 6-phosphate + ATP = beta-D-fructose 1,6-bisphosphate + ADP + H(+) [RHEA:16109]

Sub-pathway: D-glyceraldehyde 3-phosphate from glycerone phosphate
Step 1 of 1: triose-phosphate isomerase (EC 5.3.1.1). Genes: tpiA (CXP39_03125, A0A2K9C659)
  D-glyceraldehyde 3-phosphate = dihydroxyacetone phosphate [RHEA:18585]

Sub-pathway: pyruvate from D-glyceraldehyde 3-phosphate
Step 2 of 5: phosphoglycerate kinase (EC 2.7.2.3). Genes: pgk (CXP39_00960, A0A2K9C8N3)
  (2R)-3-phosphoglycerate + ATP = (2R)-3-phospho-glyceroyl phosphate + ADP [RHEA:14801]
Step 3 of 5: phosphoglycerate mutase (2,3-diphosphoglycerate-dependent) (EC 5.4.2.11); phosphoglycerate mutase (2,3-diphosphoglycerate-independent) (EC 5.4.2.12). Genes: gpmI (CXP39_03115, A0A2K9C9T4)
  (2R)-2-phosphoglycerate = (2R)-3-phosphoglycerate [RHEA:15901]
Step 4 of 5: phosphopyruvate hydratase (EC 4.2.1.11). Genes: eno (CXP39_03025, A0A2K9BZG9)
  (2R)-2-phosphoglycerate = phosphoenolpyruvate + H2O [RHEA:10164]
Step 5 of 5: pyruvate kinase (EC 2.7.1.40). Genes: pyk (CXP39_02995, A0A2K9BRX2)
  pyruvate + ATP = phosphoenolpyruvate + ADP + H(+) [RHEA:18157]
